Pathway: Vitamin B6 metabolism - Moraxella nonliquefaciens
KEGG pathway mnn00750
Organism: Moraxella nonliquefaciens (Prokaryotes > Bacteria > other Gammaproteobacteria > Moraxella)
Derived from the reference map by orthology, which does not show that the pathway is active here.
Class: Metabolism > Metabolism of cofactors and vitamins

[Pyridoxal phosphate biosynthesis, erythrose-4P => pyridoxal-P (module M00124, partly present)]
Step 1: D-Erythrose 4-phosphate <=> 4-Phospho-D-erythronate. Reaction R01825. No gene is listed for this step.
Step 2: 4-Phospho-D-erythronate <=> 2-Oxo-3-hydroxy-4-phosphobutanoate. 4-Phospho-D-erythronate + NAD+ <=> 2-Oxo-3-hydroxy-4-phosphobutanoate + NADH + H+ (R04210, EC 1.1.1.290). Catalysed by erythronate-4-phosphate dehydrogenase: I6G26_10395.
Step 3: 2-Oxo-3-hydroxy-4-phosphobutanoate <=> O-Phospho-4-hydroxy-L-threonine. O-Phospho-4-hydroxy-L-threonine + 2-Oxoglutarate <=> 2-Oxo-3-hydroxy-4-phosphobutanoate + L-Glutamate (R05085, EC 2.6.1.52). Catalysed by phosphoserine aminotransferase: serC (I6G26_07565).
Step 4: O-Phospho-4-hydroxy-L-threonine => 2-Amino-3-oxo-4-phosphonooxybutyrate. O-Phospho-4-hydroxy-L-threonine + NAD+ <=> 2-Amino-3-oxo-4-phosphonooxybutyrate + NADH + H+ (R05681, EC 1.1.1.262). Catalysed by 4-hydroxythreonine-4-phosphate dehydrogenase: pdxA (I6G26_06825).
Step 5: 2-Amino-3-oxo-4-phosphonooxybutyrate => 3-Amino-2-oxopropyl phosphate. 2-Amino-3-oxo-4-phosphonooxybutyrate <=> 3-Amino-2-oxopropyl phosphate + CO2 (R07406, EC 1.1.1.262). Catalysed by 4-hydroxythreonine-4-phosphate dehydrogenase: pdxA.
Step 6: 3-Amino-2-oxopropyl phosphate => Pyridoxine phosphate. 3-Amino-2-oxopropyl phosphate + 1-Deoxy-D-xylulose 5-phosphate <=> Pyridoxine phosphate + Orthophosphate + 2 H2O (R05838, EC 2.6.99.2). Catalysed by pyridoxine 5-phosphate synthase: I6G26_00515.
Step 7: Pyridoxine phosphate => Pyridoxal phosphate. Pyridoxine phosphate + Oxygen <=> Hydrogen peroxide + Pyridoxal phosphate (R00278, EC 1.4.3.5). Catalysed by pyridoxamine 5'-phosphate oxidase: pdxH (I6G26_08195).

[Further reactions]
- O-Phospho-4-hydroxy-L-threonine => 4-Hydroxy-L-threonine. O-Phospho-4-hydroxy-L-threonine + H2O <=> 4-Hydroxy-L-threonine + Orthophosphate (R05086, EC 4.2.3.1). Catalysed by threonine synthase: I6G26_01520.
- Pyridoxine <=> Pyridoxal. Pyridoxine + Oxygen <=> Pyridoxal + Hydrogen peroxide (R01711, EC 1.4.3.5). Catalysed by pyridoxamine 5'-phosphate oxidase: pdxH.
- Pyridoxamine phosphate => Pyridoxal phosphate. Pyridoxamine phosphate + H2O + Oxygen <=> Pyridoxal phosphate + Ammonia + Hydrogen peroxide (R00277, EC 1.4.3.5). Catalysed by pyridoxamine 5'-phosphate oxidase: pdxH.
- Pyridoxamine <=> Pyridoxal. Pyridoxamine + H2O + Oxygen <=> Pyridoxal + Ammonia + Hydrogen peroxide (R01710, EC 1.4.3.5). Catalysed by pyridoxamine 5'-phosphate oxidase: pdxH.

[Compounds on the reference map, across all species]
Pyridoxal phosphate; L-Glutamine; D-Ribose 5-phosphate; D-Glyceraldehyde 3-phosphate; Succinate semialdehyde; Pyridoxal; Glycolaldehyde; D-Erythrose 4-phosphate; Pyridoxine; Pyridoxamine; Pyridoxine phosphate; Pyridoxamine phosphate; 4-Pyridoxate; 4-Pyridoxolactone; 2-(Acetamidomethylene)succinate; 3-Hydroxy-2-methylpyridine-5-carboxylate; 4-Phospho-D-erythronate; 2-(Hydroxymethyl)-4-oxobutanoate; 3-Hydroxy-2-methylpyridine-4,5-dicarboxylate; 2-(Hydroxymethyl)-3-(acetamidomethylene)succinate; 3-Hydroxy-4-hydroxymethyl-2-methylpyridine-5-carboxylate; 2-Methyl-3-hydroxy-5-formylpyridine-4-carboxylate; Isopyridoxal; 5-Pyridoxolactone; 2-Oxo-3-hydroxy-4-phosphobutanoate; O-Phospho-4-hydroxy-L-threonine; 4-Hydroxy-L-threonine; 2-Amino-3-oxo-4-phosphonooxybutyrate; 3-Amino-2-oxopropyl phosphate

[Related pathways]
- Glycolysis / Gluconeogenesis; Pentose phosphate pathway; Glyoxylate and dicarboxylate metabolism; Butanoate metabolism; Thiamine metabolism
